Staurosporine biosynthesis - Streptomyces olivoreticuli
KEGG pathway sov00404
Organism: Streptomyces olivoreticuli (Prokaryotes > Bacteria > Actinomycetota > Streptomyces)
Projected from a reference pathway through KEGG orthologs, so not all of it need apply to this organism.
Class: Metabolism > Biosynthesis of other secondary metabolites

Reactions
IPA imine => Chromopyrrolate. 2 IPA imine <=> Chromopyrrolate (R11120). Catalysed by chromopyrrolic acid synthase: QZH56_34520.
Chromopyrrolate => K-252c. Chromopyrrolate + 2 Oxygen + 2 NADH + 3 H+ <=> K-252c + 2 CO2 + 3 H2O + 2 NAD+ (R11121, EC 1.13.12.-). Catalysed by flavin-dependent monooxygenase StaC: QZH56_05150.
Aminopyrrolnitrin => Pyrrolnitrin. Aminopyrrolnitrin + 2 NADPH + 2 Oxygen + 2 H+ <=> Pyrrolnitrin + 2 NADP+ + 2 H2O (R11107, EC 1.14.13.-). Catalysed by aminopyrrolnitrin oxygenase: QZH56_34960.
